Peptidoglycan biosynthesis in Galbibacter orientalis DSM 19592

Class: Cell wall biogenesis. Proteins placed by automatic annotation (unreviewed entries).

Member: D-alanine--D-alanine ligase (EC 6.3.2.4). Genes: ddl (JoomaDRAFT_2752, I3C7X4)
  2 D-alanine + ATP = D-alanyl-D-alanine + ADP + phosphate + H(+) [RHEA:11224]
Member: UDP-N-acetylmuramate dehydrogenase (EC 1.3.1.98). Genes: murB (JoomaDRAFT_1925, I3C5N0)
  UDP-N-acetyl-alpha-D-muramate + NADP(+) = UDP-N-acetyl-3-O-(1-carboxyvinyl)-alpha-D-glucosamine + NADPH + H(+) [RHEA:12248]
Member: glutamate racemase (EC 5.1.1.3). Genes: murI (JoomaDRAFT_1840, I3C5F1)
  L-glutamate = D-glutamate [RHEA:12813]
Member: UDP-N-acetylmuramoyl-L-alanine--D-glutamate ligase (EC 6.3.2.9). Genes: murD (JoomaDRAFT_2033, I3C5Y6)
  UDP-N-acetyl-alpha-D-muramoyl-L-alanine + D-glutamate + ATP = UDP-N-acetyl-alpha-D-muramoyl-L-alanyl-D-glutamate + ADP + phosphate + H(+) [RHEA:16429]
Member: UDP-N-acetylglucosamine 1-carboxyvinyltransferase (EC 2.5.1.7). Genes: murA (JoomaDRAFT_0094, I3C0L2)
  phosphoenolpyruvate + UDP-N-acetyl-alpha-D-glucosamine = UDP-N-acetyl-3-O-(1-carboxyvinyl)-alpha-D-glucosamine + phosphate [RHEA:18681]
Member: UDP-N-acetylmuramate--L-alanine ligase (EC 6.3.2.8). Genes: murC (JoomaDRAFT_2036, I3C5Y9)
  UDP-N-acetyl-alpha-D-muramate + L-alanine + ATP = UDP-N-acetyl-alpha-D-muramoyl-L-alanine + ADP + phosphate + H(+) [RHEA:23372]
Member: UDP-N-acetylmuramoyl-L-alanyl-D-glutamate--2,6-diaminopimelate ligase (EC 6.3.2.13). Genes: murE (JoomaDRAFT_2031, I3C5Y4)
  UDP-N-acetyl-alpha-D-muramoyl-L-alanyl-D-glutamate + meso-2,6-diaminopimelate + ATP = UDP-N-acetyl-alpha-D-muramoyl-L-alanyl-gamma-D-glutamyl-meso-2,6-diaminopimelate + ADP + phosphate + H(+) [RHEA:23676]
Member: peptidoglycan glycosyltransferase (EC 2.4.99.28). Genes: mtgA (JoomaDRAFT_1139, U5FCD4)
  [GlcNAc-(1->4)-Mur2Ac(oyl-L-Ala-gamma-D-Glu-L-Lys-D-Ala-D-Ala)](n)-di-trans,octa-cis-undecaprenyl diphosphate + beta-D-GlcNAc-(1->4)-Mur2Ac(oyl-L-Ala-gamma-D-Glu-L-Lys-D-Ala-D-Ala)-di-trans,octa-cis-undecaprenyl diphosphate = [GlcNAc-(1->4)-Mur2Ac(oyl-L-Ala-gamma-D-Glu-L-Lys-D-Ala-D-Ala)](n+1)-di-trans,octa-cis-undecaprenyl diphosphate + di-trans,octa-cis-undecaprenyl diphosphate + H(+) [RHEA:23708]
Member: UDP-N-acetylmuramoyl-tripeptide--D-alanyl-D-alanine ligase (EC 6.3.2.10). Genes: murF (JoomaDRAFT_2772, I3C7Z4)
  D-alanyl-D-alanine + UDP-N-acetyl-alpha-D-muramoyl-L-alanyl-gamma-D-glutamyl-meso-2,6-diaminopimelate + ATP = UDP-N-acetyl-alpha-D-muramoyl-L-alanyl-gamma-D-glutamyl-meso-2,6-diaminopimeloyl-D-alanyl-D-alanine + ADP + phosphate + H(+) [RHEA:28374]
Member: phospho-N-acetylmuramoyl-pentapeptide-transferase (EC 2.7.8.13). Genes: mraY (JoomaDRAFT_2032, I3C5Y5)
  UDP-N-acetyl-alpha-D-muramoyl-L-alanyl-gamma-D-glutamyl-meso-2,6-diaminopimeloyl-D-alanyl-D-alanine + di-trans,octa-cis-undecaprenyl phosphate = di-trans,octa-cis-undecaprenyl diphospho-N-acetyl-alpha-D-muramoyl-L-alanyl-D-glutamyl-meso-2,6-diaminopimeloyl-D-alanyl-D-alanine + UMP [RHEA:28386]
Member: undecaprenyldiphospho-muramoylpentapeptide beta-N-acetylglucosaminyltransferase (EC 2.4.1.227). Genes: murG (JoomaDRAFT_2035, I3C5Y8)
  di-trans,octa-cis-undecaprenyl diphospho-N-acetyl-alpha-D-muramoyl-L-alanyl-D-glutamyl-meso-2,6-diaminopimeloyl-D-alanyl-D-alanine + UDP-N-acetyl-alpha-D-glucosamine = di-trans,octa-cis-undecaprenyl diphospho-[N-acetyl-alpha-D-glucosaminyl-(1->4)]-N-acetyl-alpha-D-muramoyl-L-alanyl-D-glutamyl-meso-2,6-diaminopimeloyl-D-alanyl-D-alanine + UDP + H(+) [RHEA:31227]
